L-methionine biosynthesis via de novo pathway in Paradevosia tibetensis

Class: Amino-acid biosynthesis. Proteins placed by automatic annotation (unreviewed entries).

Sub-pathway: L-homoserine from L-aspartate
Step 1 of 3: aspartate kinase (EC 2.7.2.4). Genes: FNA67_18960 (A0A5B9DSD8)
  L-aspartate + ATP = 4-phospho-L-aspartate + ADP [RHEA:23776]
Step 2 of 3: aspartate-semialdehyde dehydrogenase (EC 1.2.1.11). Genes: asd (FNA67_20805, A0A5B9DTI7)
  L-aspartate 4-semialdehyde + phosphate + NADP(+) = 4-phospho-L-aspartate + NADPH + H(+) [RHEA:24284]

Sub-pathway: O-succinyl-L-homoserine from L-homoserine
Step 1 of 1: homoserine O-succinyltransferase (EC 2.3.1.46). Genes: metAS (FNA67_14245, A0A5B9DPB8)
  L-homoserine + succinyl-CoA = O-succinyl-L-homoserine + CoA [RHEA:22008]

Sub-pathway: L-homocysteine from O-succinyl-L-homoserine
Step 1 of 1. Genes: metZ (FNA67_03830, A0A5B9DKA4)
  O-succinyl-L-homoserine + hydrogen sulfide = L-homocysteine + succinate [RHEA:27826]

Sub-pathway: L-methionine from L-homocysteine (MetH route)
Step 1 of 1: methionine synthase (EC 2.1.1.13). Genes: metH (FNA67_10325, A0A5B9DMF4)
  (6S)-5-methyl-5,6,7,8-tetrahydrofolate + L-homocysteine = (6S)-5,6,7,8-tetrahydrofolate + L-methionine [RHEA:11172]

Not placed at a step:
Other members. Genes: FNA67_09865 (A0A5B9DN69)
